Oxylipin biosynthesis in Capsella rubella

Class: Lipid metabolism. Proteins placed by automatic annotation (unreviewed entries).

Other members. Genes: CARUB_v10016666mg (R0FLZ6), CARUB_v10019783mg (R0GC28), CARUB_v10019743mg (R0GCP9), CARUB_v10008244mg (R0GUY2), CARUB_v10016667mg (R0HI36), CARUB_v10012957mg (R0HW05), CARUB_v10019745mg (R0I6C3)
